# RNA biosynthesis > RNA polymerase II-dependent transcription > transcription termination > R-loop removal

Organism: Erigeron canadensis
Source: MapMan bin assignment (PLAZA 5.0)

RNA biosynthesis > RNA polymerase II-dependent transcription > transcription termination > R-loop removal > R-loop reader protein (ALBA1/2) (3):
- ECA247G3975
- ECA240G4751
- ECA246G3768

RNA biosynthesis > RNA polymerase II-dependent transcription > transcription termination > R-loop removal > ribonuclease (RNH1) (6):
ECA232G0979, ECA246G4654, ECA232G3051, ECA232G0020, ECA233G4649, ECA232G0267

RNA biosynthesis > RNA polymerase II-dependent transcription > transcription termination > R-loop removal > type-1A topoisomerase (TOP3b) (1):
- ECA238G0923

RNA biosynthesis > RNA polymerase II-dependent transcription > transcription termination > R-loop removal > plastidial DNA:RNA hybrid helicase (RHON1) (1):
ECA236G0222

Identifier: 15.3.6.2
Parent bin: RNA biosynthesis > RNA polymerase II-dependent transcription > transcription termination
Child terms with annotated genes: RNA biosynthesis > RNA polymerase II-dependent transcription > transcription termination > R-loop removal > R-loop reader protein (ALBA1/2) (3); RNA biosynthesis > RNA polymerase II-dependent transcription > transcription termination > R-loop removal > ribonuclease (RNH1) (6); RNA biosynthesis > RNA polymerase II-dependent transcription > transcription termination > R-loop removal > type-1A topoisomerase (TOP3b) (1); RNA biosynthesis > RNA polymerase II-dependent transcription > transcription termination > R-loop removal > plastidial DNA:RNA hybrid helicase (RHON1) (1)
